EMBL GEMs Acinetobacter marinus ANC 3699: Carbohydrates and related molecules
Organism: Acinetobacter marinus ANC 3699
3 reactions and 2 genes.
The model file names no subsystems; reactions are grouped by the subsystem or pathway that their identifiers have in BiGG, VMH, KEGG or MetaCyc, so a group may be only a fragment of its pathway.

1. Arabinose reductase, EC 1.1.1.2, 1.1.1.21
   L-Arabinose + H+ + NADPH ⇌ NADP+ + L Arabinitol  (cytosol)
   Genes: WP_092615361.1

2. Glyoxalate carboligase, EC 4.1.1.47
   2 Glyoxylate + H+ → CO2 + 2 Hydroxy 3 oxopropanoate  (cytosol)

3. 2 hydroxy 3 oxopropionate reductase  NAD, EC 1.1.1, 1.1.1.60
   (R)-Glycerate + NAD+ ⇌ H+ + NADH + 2 Hydroxy 3 oxopropanoate  (cytosol)
   Genes: WP_092614904.1